A KEGG organism pathway
Organism: Solanum verrucosum (Eukaryotes > Plants > Eudicots > Nightshade family)
Genes are placed on KEGG's reference pathway by orthology. The organism may not use every step.
Only part of this genome's gene assignments is listed here.

[Genes]
- 125828220: 5.8S ribosomal RNA [K01986]
- 125837646: 5.8S ribosomal RNA [K01986]
- 125839161: 5.8S ribosomal RNA [K01986]
- 125837248: ribonuclease P/MRP protein subunit POP5 [K03537; EC 3.1.26.5]
- 125833448: ribonuclease P protein subunit POP4 [K03538; EC 3.1.26.5]
- 125826800: RIO kinase 1 [K07178; EC 2.7.11.1]
- 125836230: RIO kinase 2 [K07179; EC 2.7.11.1]
- 125822303: H/ACA ribonucleoprotein complex subunit 4 [K11131; EC 5.4.99.-]
- 125807528: oligoribonuclease [K13288; EC 3.1.-.-]
- 125813929: exportin-1 [K14290]
- 125832907: ribosome assembly protein 1 [K14536; EC 3.6.5.-]
- 125839298: nuclear GTP-binding protein [K14537]
- 125832902: large subunit GTPase 1 [K14539; EC 3.6.1.-]
- 125822459: U3 small nucleolar RNA-associated protein 22 [K14544]
- 125832837: uncharacterized protein LOC125832837 isoform X1 [K14545]
- 125829764: U3 small nucleolar RNA-associated protein 15 [K14549]
- 125809010: NET1-associated nuclear protein 1 (U3 small nucleolar RNA-associated protein 17) [K14552]
- 125841082: U3 small nucleolar RNA-associated protein 18 [K14553]
- 125814853: U3 small nucleolar RNA-associated protein 21 [K14554]
- 125813684: U3 small nucleolar RNA-associated protein 13 [K14555]
- 125823242: U3 small nucleolar RNA-associated protein 12 [K14556]
- 125830908: U3 small nucleolar RNA-associated protein MPP10 [K14559]
- 125810914: U3 small nucleolar ribonucleoprotein protein IMP3 [K14560]
- 125813337: rRNA 2'-O-methyltransferase fibrillarin [K14563; EC 2.1.1.-]
- 125815468: nucleolar protein 56 [K14564]
- 125820655: U3 small nucleolar RNA-associated protein 24 [K14566]
- 125833391: U3 small nucleolar RNA-associated protein 14 [K14567]
- 125815884: ribosome biogenesis protein BMS1 [K14569]
- 125816870: nucleolar protein 4 [K14573]
- 125833919: ribosome maturation protein SDO1 [K14574]
- 125832974: adenylate kinase [K18532; EC 2.7.4.3]

This pathway is Ribosome biogenesis in eukaryotes - Solanum verrucosum.
KEGG pathway sver03008
Class: Genetic Information Processing > Translation
